EMBL GEMs Corynebacterium genitalium ATCC 33030: Folate Metabolism
Organism: Corynebacterium genitalium ATCC 33030
12 reactions and 9 genes.
The model file names no subsystems; reactions are grouped by the subsystem or pathway that their identifiers have in BiGG, VMH, KEGG or MetaCyc, so a group may be only a fragment of its pathway.

1. Folate reductase (FOLR2), EC 1.5.1.3
   NADPH + Folate -> 7,8-Dihydrofolate + NADP+  (cytosol)
   Genes: WP_005291404.1

2. Formate-tetrahydrofolate ligase (FTHFLi), EC 6.3.4.3
   ATP + Formate + 5,6,7,8-Tetrahydrofolate -> 10-Formyltetrahydrofolate + ADP + Phosphate  (cytosol)
   Genes: WP_005290141.1

3. Methenyltetrahydrofolate cyclohydrolase (MTHFC), EC 3.5.4.9
   H2O + 5,10-Methenyltetrahydrofolate <-> 10-Formyltetrahydrofolate + H+  (cytosol)
   Genes: WP_005290141.1 or WP_040423900.1

4. Glycolaldehyde dehydrogenase (GCALDD), EC 1.2.1.21
   Glycolaldehyde + H2O + NAD+ -> Glycolate + 2 H+ + NADH  (cytosol)
   Genes: WP_005286279.1

5. Glycine Cleavage System (GLYCL), EC 2.1.2.10
   Glycine + NAD+ + 5,6,7,8-Tetrahydrofolate -> CO2 + 5,10-Methylenetetrahydrofolate + NADH + Ammonium  (cytosol)
   Genes: WP_005289475.1

6. Methylenetetrahydrofolate dehydrogenase (NADP) (MTHFD), EC 1.5.1.5
   5,10-Methylenetetrahydrofolate + NADP+ <-> 5,10-Methenyltetrahydrofolate + NADPH  (cytosol)
   Genes: WP_040423900.1

7. Methylenetetrahydrofolate dehydrogenase  NAD (MTHFD2i), EC 1.5.1.15
   5,10-Methylenetetrahydrofolate + NAD+ -> 5,10-Methenyltetrahydrofolate + NADH  (cytosol)
   Genes: WP_040423900.1

8. 5,10-methylenetetrahydrofolate reductase (NADH) (MTHFR2), EC 1.5.1.20
   2 H+ + 5,10-Methylenetetrahydrofolate + NADH -> 5-Methyltetrahydrofolate + NAD+  (cytosol)
   Genes: WP_005287606.1

9. 5,10-methylenetetrahydrofolate reductase (NADH) (MTHFR2_1), EC 1.5.1.20
   H+ + 5,10-Methylenetetrahydrofolate + NADH -> 5-Methyltetrahydrofolate + NAD+  (cytosol)
   Genes: WP_005287606.1

10. 5 10 methylenetetrahydrofolatereductase  NADPH (MTHFR3), EC 1.5.1.20
   2 H+ + 5,10-Methylenetetrahydrofolate + NADPH -> 5-Methyltetrahydrofolate + NADP+  (cytosol)
   Genes: WP_005287606.1

11. 2-amino-4-hydroxy-6-hydroxymethyldihydropteridine diphosphokinase (HPPK)
   ATP + 2 Amino 4 hydroxy 6 hydroxymethyl 7 8 dihydropteridine -> AMP + H+ + 2 Amino 4 hydroxy 6 hydroxymethyl 7 8 dihydropteridine diphosphate  (cytosol)
   Genes: WP_005288525.1

12. Dihydropteroate synthase (FOLD3), EC 2.5.1.15
   4-Aminobenzoate + 2 Amino 4 hydroxy 6 hydroxymethyl 7 8 dihydropteridine diphosphate -> Dihydropteroate + Diphosphate  (cytosol)
   Genes: WP_005288522.1 or WP_005290793.1

Genes: WP_005288522.1, WP_005290793.1, WP_005291404.1, WP_005290141.1, WP_005286279.1, WP_005289475.1, WP_005288525.1, WP_040423900.1, WP_005287606.1